Organism: Echinicola vietnamensis DSM 17526. Proteins placed by automatic annotation (unreviewed entries).

Other members. Genes: Echvi_2481 (L0G0A7)

Pathway: L-phenylalanine degradation (amino-acid degradation) in Echinicola vietnamensis DSM 17526.
